Pyrimidine metabolism in Enterococcus timonensis
Subsystem of 1852364.3 (emmamglass/ProbioticsAndWomensHealth), a genome-scale metabolic model of Enterococcus timonensis. It holds 59 reactions and 41 genes.
The model file names no subsystems; reactions are grouped by the subsystem or pathway that their identifiers have in BiGG, VMH, KEGG or MetaCyc, so a group may be only a fragment of its pathway.
Identifiers like nga:Ngar_c14900 are KEGG genes, often of other species, which seem to stand in for this genome's matching genes.

reaction | equation | compartment | EC | gene rule | PMID
rxn38060_c: CARBPSYN-RXN | H2O + 2 ATP + L-Glutamine + H2CO3 -> Carbamoylphosphate + 2 ADP + Phosphate + L-Glutamate + 2 H+ | cytosol | 6.3.5.5 | nga:Ngar_c14900 or osp:Odosp_2745 or haxi:HAALTHF_04080n | -
rxn27766_c: Cytidylate Kinase | ATP + CMP + H+ <-> ADP + CDP | cytosol | 2.7.4.14, 2.7.4.25 | snm:SP70585_1643 | -
rxn30430_c: 2'-Deoxycytidine diphosphate:oxidized-thioredoxin 2'-oxidoreductase | CDP + trdrd <-> dCDP + H2O + trdox | cytosol | 1.17.4.1 | egv:EGCR1_09210 or abi:Aboo_1160 or jpo:G7058_09485 or vte:BHY08_01390 | -
rxn28376_c: Cytidylate Kinase | dCMP + ATP + H+ <-> ADP + dCDP | cytosol | 2.7.4.14, 2.7.4.25 | snm:SP70585_1643 | -
rxn01705_c: dCTP:cytidine 5'-phosphotransferase | dCTP + Cytidine <-> CMP + H+ + dCDP | cytosol | 2.7.1.48 | ess:ATZ33_16295 | -
rxn01674_c: dCTP:uridine 5'-phosphotransferase | Uridine + dCTP <-> H+ + UMP + dCDP | cytosol | 2.7.1.48 | ess:ATZ33_16295 | -
rxn32095_c: Ump Kinase | ATP + H+ + UMP <-> ADP + UDP | cytosol | 2.7.4.14, 2.7.4.22, 2.7.4.4 | snm:SP70585_1643 or efa:EF2396 | -
rxn00715_c: ITP:uridine 5'-phosphotransferase | ITP + Uridine <-> IDP + H+ + UMP | cytosol | 2.7.1.48 | ess:ATZ33_16295 | -
rxn00707_c: ITP:cytidine 5'-phosphotransferase | ITP + Cytidine <-> CMP + H+ + IDP | cytosol | 2.7.1.48 | ess:ATZ33_16295 | -
rxn01679_c: dUTP:uridine 5'-phosphotransferase | Uridine + dUTP <-> H+ + UMP + dUDP | cytosol | 2.7.1.48 | ess:ATZ33_16295 | -
rxn01370_c: dGTP:uridine 5'-phosphotransferase | dGTP + Uridine <-> H+ + UMP + dGDP | cytosol | 2.7.1.48 | ess:ATZ33_16295 | -
rxn38833_c: GTP:uridine 5'-phosphotransferase | GTP + Uridine <-> GDP + H+ + UMP | cytosol | 2.7.1.48 | ess:ATZ33_16295 | -
rxn00712_c: UTP:uridine 5'-phosphotransferase | UTP + Uridine <-> UDP + H+ + UMP | cytosol | 2.7.1.48 | ess:ATZ33_16295 | -
rxn01516_c: dTTP:uridine 5'-phosphotransferase | Uridine + TTP <-> H+ + UMP + dTDP | cytosol | 2.7.1.48 | ess:ATZ33_16295 | -
rxn38831_c: ATP:uridine 5'-phosphotransferase | ATP + Uridine <-> ADP + H+ + UMP | cytosol | 2.7.1.48 | ess:ATZ33_16295 | -
rxn01129_c: dATP:uridine 5'-phosphotransferase | dATP + Uridine <-> H+ + UMP + dADP | cytosol | 2.7.1.48 | ess:ATZ33_16295 | -
rxn31059_c: Rxnqt-4150 | H2O + UMP -> Phosphate + Uridine | cytosol | 3.1.3.5 | bih:BIP78_1623 or ess:ATZ33_05630 or paeh:H70357_07035 | -
rxn01366_c: Uridine:Phosphate Alpha-D-Ribosyltransferase | Uridine + Phosphate <-> Ribose 1-phosphate + Uracil | cytosol | 2.4.2.2, 2.4.2.3 | efa:EF0173 | -
rxn29942_c: UMP diphosphorylase | Uracil + PRPP -> PPi + UMP + H+ | cytosol | 2.4.2.9 | vte:BHY08_07160 or ldx:LH506_05405 | -
rxn01799_c: deoxyuridine:orthophosphate 2-deoxy-D-ribosyltransferase | Deoxyuridine + Phosphate <-> Uracil + deoxyribose-1-phosphate | cytosol | 2.4.2.1, 2.4.2.23, 2.4.2.3 | efa:EF0173 or eth:CK496_00270 or emu:EMQU_0073 | -
rxn01146_c: Thymidine:Phosphate Deoxy-Alpha-D-Ribosyltransferase | Thymidine + Phosphate <-> deoxyribose-1-phosphate + Thymine | cytosol | 2.4.2.2, 2.4.2.4 | efa:EF0173 | -
rxn01025_c: 5-Methylcytosine aminohydrolase | 5-Methylcytosine + H2O + H+ <-> Thymine + NH3 | cytosol | 3.5.4.1 | sfa:Sfla_2548 | -
rxn01648_c: Cytidine:orthophosphate alpha-D-ribosyltransferase | Cytosine + Ribose 1-phosphate -> Cytidine + Phosphate | cytosol | 2.4.2.2 | efa:EF0173 | -
rxn33463_c: Cytidine Deaminase | H2O + H+ + Cytidine <-> NH3 + Uridine | cytosol | 3.5.4.5 | cdc:CD196_0730 or sagp:V193_04415 or vah:G7081_02100 | -
rxn01515_c: dTTP:cytidine 5'-phosphotransferase | TTP + Cytidine <-> dTDP + CMP + H+ | cytosol | 2.7.1.48 | ess:ATZ33_16295 | -
rxn33672_c: Thymidylate Kinase | ATP + H+ + dTMP <-> ADP + dTDP | cytosol | 2.7.4.12, 2.7.4.13, 2.7.4.9 | eth:CK496_09020 | -
rxn32898_c: Dtdp Phosphotransferase | ATP + dTDP <-> ADP + TTP | cytosol | 2.7.4.6 | efc:EFAU004_00616 | -
rxn00368_c: UTP:cytidine 5'-phosphotransferase | UTP + Cytidine <-> UDP + CMP + H+ | cytosol | 2.7.1.48 | ess:ATZ33_16295 | -
rxn01706_c: dUTP:cytidine 5'-phosphotransferase | dUTP + Cytidine <-> CMP + H+ + dUDP | cytosol | 2.7.1.48 | ess:ATZ33_16295 | -
rxn30431_c: 2'-Deoxyuridine 5'-diphosphate:oxidized-thioredoxin | trdrd + UDP <-> dUDP + trdox + H2O | cytosol | 1.17.4.1 | egv:EGCR1_09210 or abi:Aboo_1160 or jpo:G7058_09485 or vte:BHY08_01390 | -
rxn30447_c: ATP:dUMP phosphotransferase | ATP + H+ + dUMP <-> ADP + dUDP | cytosol | 2.7.4.4, 2.7.4.9 | eth:CK496_09020 | -
rxn33340_c: Dudp Phosphotransferase | ATP + dUDP <-> ADP + dUTP | cytosol | 2.7.4.6 | efc:EFAU004_00616 | -
rxn32257_c: Dutp Pyrophosphatase | dUTP + H2O -> dUMP + PPi + 2 H+ | cytosol | 3.6.1.19, 3.6.1.23 | pbq:C3V37_07720 or efl:EF62_0319 or gct:GC56T3_0826 or efa:EF0039 or ntr:B0W44_04475 | -
rxn01518_c: ATP:deoxyuridine 5'-phosphotransferase | ATP + Deoxyuridine <-> ADP + H+ + dUMP | cytosol | 2.7.1.21 | esg:EsVE80_04330 | -
rxn32556_c: 5,10-Methylenetetrahydrofolate:dUMP C-methyltransferase | 5-10-Methylenetetrahydrofolate + dUMP -> Dihydrofolate + dTMP | cytosol | 2.1.1.45 | lcv:FBA2_04625 | -
rxn01143_c: ATP:thymidine 5'-phosphotransferase | Thymidine + ATP <-> dTMP + ADP + H+ | cytosol | 2.7.1.21 | esg:EsVE80_04330 | -
rxn29955_c: 5'-nucleotidase (dTMP) | H2O + dTMP -> Phosphate + Thymidine | cytosol | 3.1.3.35, 3.1.3.5 | bih:BIP78_1623 or ess:ATZ33_05630 or paeh:H70357_07035 | -
rxn29956_c: 5'-Nucleotidase (Dump) | H2O + dUMP -> Phosphate + Deoxyuridine | cytosol | 3.1.3.5 | bih:BIP78_1623 or ess:ATZ33_05630 or paeh:H70357_07035 | -
rxn01800_c: Deoxycytidine aminohydrolase | Deoxycytidine + H2O + H+ <-> NH3 + Deoxyuridine | cytosol | 3.5.4.14, 3.5.4.5 | cdc:CD196_0730 or sagp:V193_04415 or vah:G7081_02100 | -
rxn31917_c: Dcmp Aminohydrolase | H2O + H+ + dCMP <-> NH3 + dUMP | cytosol | 3.5.4.12 | ess:ATZ33_05530 | -
rxn32758_c: Thioredoxin Reductase (Nadph) | NADPH + H+ + trdox <-> NADP + trdrd | cytosol | 1.6.4.5, 1.8.1.9 | sphz:E3D81_00260 or tum:CBW65_19860 or elm:ELI_0642 or magn:WV31_15430 or efau:EFAU085_02020 or myn:MyAD_13165 | -
rxn01510_c: dGTP:cytidine 5'-phosphotransferase | dGTP + Cytidine <-> CMP + H+ + dGDP | cytosol | 2.7.1.48 | ess:ATZ33_16295 | -
rxn00365_c: ATP:cytidine 5'-phosphotransferase | ATP + Cytidine <-> ADP + CMP + H+ | cytosol | 2.7.1.-, 2.7.1.213, 2.7.1.48 | ess:ATZ33_16295 | -
rxn00369_c: GTP:cytidine 5'-phosphotransferase | GTP + Cytidine <-> GDP + CMP + H+ | cytosol | 2.7.1.-, 2.7.1.48 | ess:ATZ33_16295 | -
rxn01128_c: dATP:cytidine 5'-phosphotransferase | dATP + Cytidine <-> CMP + H+ + dADP | cytosol | 2.7.1.48 | ess:ATZ33_16295 | -
rxn01221_c: dCDP nucleotidohydrolase | H2O + dCDP -> Phosphate + 2 H+ + dCMP | cytosol | 3.6.1.12, 3.6.1.6 | ppun:PP4_47220 | -
rxn29952_c: 5'-Nucleotidase (Dcmp) | H2O + dCMP -> Phosphate + Deoxycytidine | cytosol | 3.1.3.-, 3.1.3.5 | bih:BIP78_1623 or ess:ATZ33_05630 or paeh:H70357_07035 | -
rxn32308_c: Dcdp Phosphotransferase | ATP + dCDP <-> ADP + dCTP | cytosol | 2.7.4.6 | efc:EFAU004_00616 | -
rxn01222_c: dCTP nucleotidohydrolase | dCTP + H2O -> PPi + 2 H+ + dCMP | cytosol | 3.6.1.12, 3.6.1.65, 3.6.1.9 | ppun:PP4_47220 | -
rxn32981_c: ATP:CDP phosphotransferase | ATP + CDP <-> ADP + CTP | cytosol | 2.7.4.6 | efc:EFAU004_00616 | -
rxn00717_c: Cytosine aminohydrolase | H2O + H+ + Cytosine -> NH3 + Uracil | cytosol | 3.5.4.1 | sfa:Sfla_2548 | -
rxn32982_c: Cytidine-5'-Monophosphate Phosphohydrolase | H2O + CMP -> Phosphate + Cytidine | cytosol | 3.1.3.5, 3.1.3.91 | bih:BIP78_1623 or ess:ATZ33_05630 or paeh:H70357_07035 | -
rxn33550_c: ATP:UDP phosphotransferase | ATP + UDP <-> ADP + UTP | cytosol | 2.7.4.6 | efc:EFAU004_00616 | -
rxn00107_c: Atp:2'-Deoxy-5-Hydroxymethylcytidine-5'-Diphosphate Phosphotransferase | 2'-Deoxy-5-hydroxymethylcytidine-5'-diphosphate + ATP <-> 2'-Deoxy-5-hydroxymethylcytidine-5'-triphosphate + ADP | cytosol | 2.7.4.6 | efc:EFAU004_00616 | -
rxn01361_c: (S)-Dihydroorotate:Nad+ Oxidoreductase | S-Dihydroorotate + NAD <-> Orotate + NADH + H+ | cytosol | 1.3.1.14, 1.3.3.2 | fpa:FPR_16800 | -
rxn19341_c: 2',3'-Cyclic UMP 3'-nucleotidohydrolase | 2',3'-Cyclic UMP + H2O <-> 3'-UMP + H+ | cytosol | 3.1.4.16 | ehr:EHR_01475 | -
rxn17767_c: 3'-nucleotidase (3'-UMP) | H2O + 3'-UMP -> Phosphate + Uridine | cytosol | 3.1.3.6 | ehr:EHR_01475 | -
rxn19340_c: 2',3'-Cyclic CMP 3'-nucleotidohydrolase | 2',3'-Cyclic CMP + H2O <-> 3'-CMP + H+ | cytosol | 3.1.4.16 | ehr:EHR_01475 | -
rxn17766_c: 3'-nucleotidase (3'-cMP) | H2O + 3'-CMP -> Phosphate + Cytidine | cytosol | 3.1.3.6 | ehr:EHR_01475 | -

Genes: vte:BHY08_07160, ldx:LH506_05405, pbq:C3V37_07720, efl:EF62_0319, gct:GC56T3_0826, efa:EF0039, ntr:B0W44_04475, efa:EF0173, eth:CK496_00270, emu:EMQU_0073, nga:Ngar_c14900, osp:Odosp_2745, haxi:HAALTHF_04080n, cdc:CD196_0730, sagp:V193_04415, vah:G7081_02100, esg:EsVE80_04330, egv:EGCR1_09210, abi:Aboo_1160, jpo:G7058_09485, vte:BHY08_01390, lcv:FBA2_04625, snm:SP70585_1643, efa:EF2396, sfa:Sfla_2548, ess:ATZ33_16295, bih:BIP78_1623, ess:ATZ33_05630, paeh:H70357_07035, sphz:E3D81_00260, tum:CBW65_19860, elm:ELI_0642, magn:WV31_15430, efau:EFAU085_02020, myn:MyAD_13165, eth:CK496_09020, ppun:PP4_47220, efc:EFAU004_00616, fpa:FPR_16800, ehr:EHR_01475, ess:ATZ33_05530